A KEGG organism pathway
Organism: Pantherophis guttatus (corn snake) (Eukaryotes > Animals > Reptiles > Squamata)
Projected from a reference pathway through KEGG orthologs, so not all of it need apply to this organism.

Interactions and regulation (reference wiring, genes placed by orthology)
- ATM activates CHEK2/117672313 [CHEK2] and TP53 by phosphorylation.
- CHEK2/117672313 [CHEK2] activates TP53 by phosphorylation.
- TP53 activates MDM2.
- TP53 induces expression of CDKN1A/117660267 [CDKN1A], SFN, RPRM, GADD45G/GADD45B/GADD45A, GTSE1, FAS, PIDD1, 132709896 [TNFRSF10A_B], 117669122 [BAX]/117669123 [BAX], EI24, SHISA5, ZMAT3, SIAH1, IGFBP3, SERPINE1, ADGRB1, CD82/117662610 [KAI1]/132711697 [KAI1], THBS1, SERPINB5, DDB2, RRM2B/RRM2, SESN3 group (SESN3, SESN1, SESN2, 117679625 [SESN1_3]), PTEN, TSC2, STEAP3, MDM2, COP1, CCNG1/CCNG2, PPM1D, TP73, SIVA1/117668472 [SIVA1] and AIFM2.
- SFN inhibits the complex of CDK1 + CCNB1.
- CDKN1A/117660267 [CDKN1A] inhibits the complex of CDK4/CDK6 + CCND1/CCND3/117663931 [CCND3] and the complex of CDK2 + CCNE2/CCNE1.
- GADD45G/GADD45B/GADD45A inhibits the complex of CDK1 + CCNB1.
- SIVA1/117668472 [SIVA1] inhibits BCL2L1 and BCL2.
- BCL2 inhibits 117669122 [BAX]/117669123 [BAX].
- BCL2L1 inhibits 117669122 [BAX]/117669123 [BAX].
- IGFBP3 inhibits IGF1.
- ATR activates CHEK1 and TP53 by phosphorylation.
- CHEK1 activates TP53 by phosphorylation.
- APAF1 activates CASP9.
- CASP9 activates CASP3.
- MDM4/117663905 [MDM4] activates MDM2.
- MDM4/117663905 [MDM4] inhibits TP53.
- PPP1R13L inhibits TP53.

Genes
- PTEN (117670637): phosphatidylinositol 3,4,5-trisphosphate 3-phosphatase and dual-specificity protein phosphatase PTEN [K01110; EC 3.1.3.16, 3.1.3.48, 3.1.3.67]
- APAF1 (117655913): apoptotic protease-activating factor [K02084]
- CDK1 (117676111): cyclin-dependent kinase 1 [K02087; EC 2.7.11.22, 2.7.11.23]
- CDK4 (117662680): cyclin-dependent kinase 4 [K02089; EC 2.7.11.22]
- CDK6 (117655086): cyclin-dependent kinase 6 isoform X1 [K02091; EC 2.7.11.22]
- 117669122: apoptosis regulator BAX-like isoform X1 [K02159]
- 117669123: apoptosis regulator BAX-like isoform X1 [K02159]
- BCL2 (117674759): apoptosis regulator Bcl-2 [K02161]
- CASP3 (117654566): caspase-3 [K02187; EC 3.4.22.56]
- CDK2 (117662884): cyclin-dependent kinase 2 [K02206; EC 2.7.11.22]
- CHEK1 (117668192): serine/threonine-protein kinase Chk1 isoform X2 [K02216; EC 2.7.11.1]
- SERPINE1 (117673437): plasminogen activator inhibitor 1 [K03982]
- FAS (117673150): tumor necrosis factor receptor superfamily member 6 [K04390]
- CASP9 (117669674): caspase-9 isoform X1 [K04399; EC 3.4.22.62]
- GADD45G (117661348): growth arrest and DNA-damage-inducible protein [K04402]
- GADD45B (117670583): growth arrest and DNA-damage-inducible protein [K04402]
- GADD45A (117674971): growth arrest and DNA-damage-inducible protein [K04402]
- TP53 (117657734): cellular tumor antigen p53 isoform X1 [K04451]
- CCND1 (117665432): G1/S-specific cyclin-D1 [K04503]
- SIAH1 (117670926): E3 ubiquitin-protein ligase SIAH1 isoform X1 [K04506; EC 2.3.2.27]
- BCL2L1 (117657235): bcl-2-like protein 1 [K04570]
- ADGRB1 (117666970): adhesion G protein-coupled receptor B1 [K04596]
- 132709896: tumor necrosis factor receptor superfamily member 10A/B [K04722]
- BID (117655332): BH3-interacting domain death agonist [K04726]
- ATM (117661064): LOW QUALITY PROTEIN: serine-protein kinase ATM [K04728; EC 2.7.11.1]
- IGF1 (117655505): insulin-like growth factor 1 [K05459]
- CCNB1 (117679257): G2/mitotic-specific cyclin-B1 [K05868]
- 117662610: CD82 antigen-like [K06509]
- CD82 (117665495): CD82 antigen [K06509]
- 132711697: CD82 antigen-like [K06509]
- 117660267: cyclin-dependent kinase inhibitor 1A [K06625]
- CDKN1A (117663994): cyclin-dependent kinase inhibitor 1A [K06625]
- CCNE2 (117668515): G1/S-specific cyclin-E1 [K06626]
- CCNE1 (117670517): G1/S-specific cyclin-E1 [K06626]
- ATR (117678330): serine/threonine-protein kinase ATR isoform X2 [K06640; EC 2.7.11.1]
- 117672313: serine/threonine-protein kinase Chk2 isoform X1 [K06641; EC 2.7.11.1]
- CHEK2 (132711948): serine/threonine-protein kinase Chk2-like isoform X1 [K06641; EC 2.7.11.1]
- MDM2 (117655615): E3 ubiquitin-protein ligase Mdm2 isoform X1 [K06643; EC 2.3.2.27]
- SFN (117663414): 14-3-3 protein sigma [K06644]
- TSC2 (117667350): tuberin isoform X1 [K07207]
- 117663905: protein Mdm4 [K10127]
- MDM4 (132711257): protein Mdm4 [K10127]
- RPRM (117674735): reprimo, TP53-dependent G2 arrest mediator candidate [K10128]
- GTSE1 (117679822): G-2 and S-phase expressed protein 1 [K10129]
- PIDD1 (117665194): leucine-rich repeats and death domain-containing protein [K10130]
- EI24 (117668194): etoposide-induced 2.4 mRNA [K10134]
- SHISA5 (117678088): protein shisa-5 [K10135]
- ZMAT3 (117678170): zinc finger, matrin type 3 [K10137]
- IGFBP3 (117664956): insulin-like growth factor-binding protein 3 [K10138]
- SERPINB5 (117674756): serpin B5 [K10139]
- DDB2 (117665529): DNA damage-binding protein 2 [K10140]
- SESN3 (117660669): sestrin 1/3 [K10141]
- SESN1 (117660837): sestrin 1/3 [K10141]
- 117679625: sestrin 1/3 [K10141]
- STEAP3 (117669293): metalloreductase STEAP3 [K10142; EC 1.16.1.-]
- COP1 (117661180): E3 ubiquitin-protein ligase COP1 isoform X1 [K10143; EC 2.3.2.27]
- CCNG1 (117658149): cyclin G1 [K10145]
- CCNG2 (117673694): cyclin G2 [K10146]
- PPM1D (117656192): LOW QUALITY PROTEIN: protein phosphatase 1D [K10147; EC 3.1.3.16]
- TP73 (117660384): tumor protein p73 [K10148]
- 117663931: G1/S-specific cyclin-D3 [K10152]
- CCND3 (132711273): G1/S-specific cyclin-D3 [K10152]
- RRM2B (117668446): ribonucleoside-diphosphate reductase subunit M2 B [K10808; EC 1.17.4.1]
- RRM2 (117674223): ribonucleoside-diphosphate reductase subunit M2 [K10808; EC 1.17.4.1]
- THBS1 (117665703): thrombospondin-1 [K16857]
- GORAB (117661226): RAB6-interacting golgin [K19748]
- SESN2 (117663434): sestrin 2 [K20394]
- SIVA1 (117666052): apoptosis regulatory protein Siva [K22744]
- 117668472: apoptosis regulatory protein Siva [K22744]
- AIFM2 (117677983): apoptosis-inducing factor 2 [K22745]
- PPP1R13L (117677813): RelA-associated inhibitor [K27356]

Name of this pathway: p53 signaling pathway - Pantherophis guttatus (corn snake)
KEGG pathway pgut04115
Class: Cellular Processes > Cell growth and death
